UMP biosynthesis via de novo pathway in Haloarcula quadrata

Class: Pyrimidine metabolism. Proteins placed by automatic annotation (unreviewed entries).

Sub-pathway: (S)-dihydroorotate from bicarbonate
Step 1 of 3: carbamoyl-phosphate synthase (glutamine-hydrolyzing) (EC 6.3.5.5); glutaminase (EC 3.5.1.2). Genes: carA (BDK61_3356, A0A495R9P4)
  hydrogencarbonate + L-glutamine + 2 ATP + H2O = carbamoyl phosphate + L-glutamate + 2 ADP + phosphate + 2 H(+) [RHEA:18633]
  L-glutamine + H2O = L-glutamate + NH4(+) [RHEA:15889]
Step 1 of 3: carbamoyl-phosphate synthase (glutamine-hydrolyzing) (EC 6.3.5.5); carbamoyl-phosphate synthase (ammonia) (EC 6.3.4.16). Genes: carB (BDK61_3359, A0A495R9K4)
  hydrogencarbonate + L-glutamine + 2 ATP + H2O = carbamoyl phosphate + L-glutamate + 2 ADP + phosphate + 2 H(+) [RHEA:18633]
  hydrogencarbonate + NH4(+) + 2 ATP = carbamoyl phosphate + 2 ADP + phosphate + 2 H(+) [RHEA:18029]
Step 2 of 3: aspartate carbamoyltransferase (EC 2.1.3.2). Genes: pyrB (BDK61_2236, A0A495R755)
  carbamoyl phosphate + L-aspartate = N-carbamoyl-L-aspartate + phosphate + H(+) [RHEA:20013]
Step 3 of 3: dihydroorotase (EC 3.5.2.3). Genes: pyrC (BDK61_0894, A0A495R2V9)
  (S)-dihydroorotate + H2O = N-carbamoyl-L-aspartate + H(+) [RHEA:24296]

Sub-pathway: orotate from (S)-dihydroorotate (quinone route)
Step 1 of 1: dihydroorotate dehydrogenase (quinone) (EC 1.3.5.2). Genes: pyrD (BDK61_0198, A0A495R174)
  (S)-dihydroorotate + a quinone = orotate + a quinol [RHEA:30187]

Sub-pathway: UMP from orotate
Step 1 of 2: orotate phosphoribosyltransferase (EC 2.4.2.10). Genes: pyrE (BDK61_0603, A0A495R1X6)
  orotidine 5'-phosphate + diphosphate = orotate + 5-phospho-alpha-D-ribose 1-diphosphate [RHEA:10380]
Step 2 of 2: orotidine-5'-phosphate decarboxylase (EC 4.1.1.23). Genes: pyrF (BDK61_2515, A0A495R7E2)
  orotidine 5'-phosphate + H(+) = UMP + CO2 [RHEA:11596]
